MapMan bin: Protein homeostasis > ubiquitin-proteasome system > ubiquitin-fold protein deconjugation > RUB deconjugation > COP9 signalosome complex > component CSN1
Species: Olea europaea
Database: MapMan bin assignment (PLAZA 5.0)
Identifier: 19.2.3.3.1.1
Parent bin: Protein homeostasis > ubiquitin-proteasome system > ubiquitin-fold protein deconjugation > RUB deconjugation > COP9 signalosome complex

Genes assigned to this bin (1):
- Oeu038681.1
